Organism: Ricinus communis
Source: PlantRegMap
Method: promoter scan with the factor's binding motif, no further support

Genes with the motif in their promoter (190):
44144.t000003, 30645.t000001, 31279.t000001, 30156.t000055, 35794.t000001, 30111.t000026, 30131.t000113, 35096.t000002, 29700.t000007, 36421.t000001, 30786.t000001, 30226.t000009, 30184.t000009, 30147.t000256, 30204.t000096, 29993.t000002, 29864.t000049, 29688.t000008, 29993.t000003, 35658.t000001, 30078.t000125, 28069.t000001, 36102.t000002, 32055.t000001, 35220.t000003,
27446.t000005, 30143.t000007, 29822.t000081, 29805.t000019, 30042.t000016, 28641.t000001, 30147.t000246, 30142.t000003, 30068.t000150, 30111.t000025, 31082.t000002, 29917.t000060, 39464.t000001, 30773.t000001, 29633.t000033, 30169.t000409, 28320.t000070, 29815.t000024, 31279.t000002, 51012.t000001, 29757.t000021, 29938.t000014, 30111.t000031, 30129.t000011, 29598.t000019,
29333.t000005, 54938.t000001, 30063.t000047, 31375.t000001, 29765.t000033, 27940.t000011, 27904.t000001, 35283.t000001, 29841.t000151, 29778.t000004, 31457.t000001, 27758.t000004, 30169.t000245, 30073.t000073, 29756.t000021, 41909.t000001, 28644.t000044, 29993.t000001, 29801.t000182, 36228.t000001, 29983.t000014, 29844.t000070, 29757.t000052, 30073.t000104, 29723.t000002,
53582.t000002, 30128.t000388, 30148.t000004, 29841.t000009, 29801.t000176, 29929.t000243, 29933.t000072, 29648.t000011, 29661.t000029, 29883.t000002, 29568.t000011, 41192.t000001, 51620.t000001, 29700.t000004, 29844.t000032, 34235.t000003, 28725.t000013, 33846.t000002, 29757.t000036, 28466.t000005, 29632.t000005, 30115.t000023, 50676.t000002, 29647.t000099, 28649.t000008,
30024.t000039, 29910.t000032, 29854.t000011, 30966.t000002, 30115.t000035, 30147.t000141, 29726.t000044, 29841.t000138, 30190.t000420, 32625.t000001, 29629.t000061, 28193.t000004, 27371.t000004, 30189.t000034, 29678.t000018, 30179.t000013, 29916.t000009, 57168.t000001, 29680.t000068, 30128.t000225, 29299.t000001, 30138.t000023, 31082.t000001, 41139.t000001, 30026.t000072,
35212.t000002, 34304.t000001, 29939.t000016, 34595.t000002, 29729.t000133, 28166.t000006, 32341.t000001, 46680.t000001, 28986.t000004, 30076.t000194, 29923.t000025, 29662.t000007, 35096.t000001, 31284.t000001, 28466.t000004, 30131.t000219, 36022.t000001, 32639.t000001, 34939.t000001, 33698.t000002, 28507.t000001, 30068.t000040, 30169.t000367, 36101.t000001, 38715.t000001,
30147.t000756, 46308.t000001, 29806.t000038, 29836.t000027, 34730.t000001, 30147.t000090, 30131.t000175, 29660.t000016, 50676.t000001, 29883.t000041, 30199.t000010, 28641.t000002, 29648.t000068, 30150.t000005, 29792.t000016, 36650.t000002, 34756.t000001, 29889.t000119, 28166.t000013, 30146.t000064, 30026.t000073, 30115.t000034, 27442.t000002, 30054.t000031, 54819.t000002,
29883.t000003, 29862.t000009, 29848.t000250, 30174.t000355, 29929.t000287, 30129.t000010, 29653.t000002, 30073.t000026, 29585.t000011, 29912.t000294, 33846.t000001, 45011.t000003, 34235.t000001, 30147.t000654, 29238.t000002

Regulon: 29900.t000002 targets
